Reactions with no subsystem in Acetobacter persici TMW2 1084
Subsystem of EMBL GEMs Acetobacter persici TMW2 1084, a genome-scale metabolic model of Acetobacter persici TMW2 1084. It holds 7 reactions and 6 genes.

1. Glutaredoxin reductase (GRXR), EC 1.8.4.2
   Glutaredoxin (oxidized) + 2 Reduced glutathione -> Glutaredoxin (reduced) + Oxidized glutathione  (cytosol)
   Genes: grxD or grxC

2. SCYSSL (SCYSSL_1)
   2 Reduced glutathione + S-Sulfo-L-cysteine <-> L-Cysteine + Oxidized glutathione + H+ + Sulfite  (cytosol)

3. Biomass reaction (Growth)
   0.000215957 10-Formyltetrahydrofolate + 0.497466 L-Alanine + 0.000215957 S-Adenosyl-L-methionine + 0.286451 L-Arginine + 0.233442 L-Asparagine + 0.233442 L-Aspartate + 52.4155 ATP + 0.00504062 Calcium + 0.00504062 Chloride + 0.000557809 CoA + 9.68419e-05 Co2+ + 0.129292 CTP + 0.000686609 Cu2+ + 0.0886878 L-Cysteine + 0.0253397 DATP + 0.0261638 DCTP + 0.0261638 DGTP + 0.0253397 DTTP + 0.000215957 FAD + 0.00650293 Fe2+ + 0.00756142 Fe3+ + 0.254849 L-Glutamine + 0.254849 L-Glutamate + 0.59329 Glycine + 0.208303 GTP + 47.0666 H2O + 0.0917461 L-Histidine + 0.281354 L-Isoleucine + 0.189029 Potassium + 0.436303 L-Leucine + 0.332324 L-Lysine + 0.148832 L-Methionine + 0.00840103 Magnesium + 0.000215957 5,10-Methylenetetrahydrofolate + 0.000669178 Mn2+ + 9.68419e-05 Menaquinol 8 + 0.00177318 NAD+ + 0.000432883 NADP+ + 0.179414 L-Phenylalanine + 0.214074 L-Proline + 0.000215957 Pyridoxal 5'-phosphate + 0.000215957 Riboflavin + 0.208977 L-Serine + 0.004201 Sulfate + 0.000215957 5,6,7,8-Tetrahydrofolate + 0.000215957 Thiamine diphosphate + 0.245675 L-Threonine + 0.0550478 L-Tryptophan + 0.133541 L-Tyrosine + 0.0968419 Undecaprenyl-diphospho-N-acetylmuramoyl-(N-acetylglucosamine)-L-ala-D-glu-meso-2,6-diaminopimeloyl-D-ala-D-ala + 0.139553 UTP + 0.409798 L-Valine + 0.000330231 Zinc -> 52.2462 ADP + 52.2462 H+ + 52.242 Phosphate + 0.749462 Diphosphate  (cytosol)

4. Nicotinate phosphoribosyltransferase (NCTPPRT)
   Nicotinate D-ribonucleotide + Diphosphate <-> H+ + Nicotinate + 5-Phospho-alpha-D-ribose 1-diphosphate  (cytosol)

5. Phosphoglycerate kinase (PGK_1)
   3-Phospho-D-glyceroyl phosphate + ADP <-> 3-Phospho-D-glycerate + ATP  (cytosol)
   Genes: WP_077930784.1

6. Phosphoglycerate mutase (PGM_1), EC 5.4.2.12
   3-Phospho-D-glycerate <-> D-Glycerate 2-phosphate  (cytosol)
   Genes: WP_077930099.1 or WP_077930846.1

7. Succinyldiaminopimelate transaminase (SDPTAi), EC 2.6.1.17
   L-Glutamate + N-Succinyl-2-L-amino-6-oxoheptanedioate -> 2-Oxoglutarate + N-Succinyl-LL-2,6-diaminoheptanedioate  (cytosol)
   Genes: WP_077930235.1

Genes: grxD, grxC, WP_077930784.1, WP_077930099.1, WP_077930846.1, WP_077930235.1